# Phenylalanine, tyrosine and tryptophan biosynthesis - Alcaligenes parafaecalis HL2
KEGG pathway apar00400
Organism: Alcaligenes parafaecalis HL2 (Prokaryotes > Bacteria > Betaproteobacteria > Burkholderiales)
Derived from the reference map by orthology, which does not show that the pathway is active here.
Only part of this genome's gene assignments is listed here.
Class: Metabolism > Amino acid metabolism

Reactions:
* 2-Dehydro-3-deoxy-D-arabino-heptonate 7-phosphate => 3-Dehydroquinate. 2-Dehydro-3-deoxy-D-arabino-heptonate 7-phosphate <=> 3-Dehydroquinate + Orthophosphate (R03083, EC 4.2.3.4). Catalysed by 3-dehydroquinate synthase: aroB (AB1Z35_11990).
* Phenylpyruvate <=> L-Phenylalanine. L-Phenylalanine + 2-Oxoglutarate <=> Phenylpyruvate + L-Glutamate (R00694, EC 2.6.1.9). Catalysed by histidinol-phosphate aminotransferase: hisC (AB1Z35_05400).
* 3-(4-Hydroxyphenyl)pyruvate <=> L-Tyrosine. L-Tyrosine + 2-Oxoglutarate <=> 3-(4-Hydroxyphenyl)pyruvate + L-Glutamate (R00734, EC 2.6.1.9). Catalysed by histidinol-phosphate aminotransferase: hisC.
